Pathway: Protein export - Lonchura striata (white-rumped munia)
KEGG pathway lsr03060
Organism: Lonchura striata (white-rumped munia) (Eukaryotes > Animals > Birds > Passeriformes)
Derived from the reference map by orthology, which does not show that the pathway is active here.
Class: Genetic Information Processing > Folding, sorting and degradation

The protein export is the active transport of proteins from the cytoplasm to the exterior of the cell, or to the periplasmic compartment in Gram-negative bacteria. The sec dependent pathway is the general protein export system that transports newly synthesized proteins into or across the cell membrane. The translocation channel is formed from a conserved trimeric membrane protein complex, called the Sec61/SecY complex. The twin-arginine translocation (Tat) pathway is another protein transport system that transports folded proteins in bacteria, archaea, and chloroplasts. Many Tat systems comprise three functionally different membrane proteins, TatA, TatB, and TatC, but TatA and TatE seem to have overlapping functions, with TatA having by far the more important role.

Genes
SRP54 (110477191): signal recognition particle subunit SRP54 [K03106; EC 3.6.5.4]
SEC61A2 (110470927): protein transport protein Sec61 subunit alpha isoform X1 [K10956]
SEC61A1 (110471485): protein transport protein Sec61 subunit alpha [K10956]
SEC61B (110469689): protein transport protein Sec61 subunit beta [K09481]
SEC61G (110471173): protein transport protein Sec61 subunit gamma isoform X2 [K07342]
SEC62 (110480341): translocation protein SEC62 [K12275]
SEC63 (110483717): translocation protein SEC63 homolog isoform X1 [K09540]
HSPA5 (110477678): endoplasmic reticulum chaperone BiP [K09490; EC 5.6.1.10]
SRP9 (110477503): signal recognition particle 9 kDa protein [K03109]
SRP14 (110475262): signal recognition particle 14 kDa protein [K03104]
SRP72 (110471702): signal recognition particle subunit SRP72 [K03108]
SRP68 (110476588): signal recognition particle subunit SRP68 [K03107]
SRP19 (110467608): signal recognition particle 19 kDa protein [K03105]
SRPRA (110468149): signal recognition particle receptor subunit alpha [K13431]
GET3 (110483886): ATPase GET3 [K01551; EC 7.3.2.7, 7.3.-.-]
GET4 (110475504): Golgi to ER traffic protein 4 homolog [K23387]
SGTA (110483733): small glutamine-rich tetratricopeptide repeat-containing protein alpha [K16365]
GET1 (110469070): guided entry of tail-anchored proteins factor 1 [K22384]
TMEM208 (110476297): transmembrane protein 208 [K27164]
SPCS1 (110472347): signal peptidase complex subunit 1 [K12946; EC 3.4.-.-]
SPCS2 (110477861): signal peptidase complex subunit 2 [K12947; EC 3.4.-.-]
SPCS3 (110481402): signal peptidase complex subunit 3 [K12948; EC 3.4.-.-]
SEC11C (110478590): signal peptidase complex catalytic subunit SEC11C isoform X1 [K13280; EC 3.4.21.89]
SEC11A (110483914): signal peptidase complex catalytic subunit SEC11A [K13280; EC 3.4.21.89]
IMMP1L (110473839): mitochondrial inner membrane protease subunit 1 [K09647; EC 3.4.21.-]
IMMP2L (110478562): mitochondrial inner membrane protease subunit 2 isoform X1 [K09648; EC 3.4.21.-]
